Organism: Trema andersonii. Proteins placed by automatic annotation (unreviewed entries).

Sub-pathway: protoheme from protoporphyrin-IX
Step 1 of 1: protoporphyrin ferrochelatase (EC 4.98.1.1). Genes: PanWU01x14_258350 (A0A2P5B9L4), PanWU01x14_033710 (A0A2P5DTR1)
  heme b + 2 H(+) = protoporphyrin IX + Fe(2+) [RHEA:22584]

Pathway: protoheme biosynthesis (porphyrin-containing compound metabolism) in Trema andersonii.
